Organism: Erigeron canadensis
Source: MapMan bin assignment (PLAZA 5.0)

Genes assigned to this bin (1):
- ECA238G4583

MapMan bin: DNA damage response > nucleotide excision repair (NER) > DNA repair endonuclease (XPG)
Identifier: 14.6.5
Parent bin: DNA damage response > nucleotide excision repair (NER)
